Organism: Durio zibethinus
Source: MapMan bin assignment (PLAZA 5.0)

Genes assigned to this bin (2):
- Duzib235G1249
- Duzib052G0802

MapMan bin: Nucleotide metabolism > purines > extracellular ATP > adenosine proton symporter (ENT3)
Identifier: 6.1.6.3
Parent bin: Nucleotide metabolism > purines > extracellular ATP
